A KEGG organism pathway
Organism: Halyomorpha halys (brown marmorated stink bug) (Eukaryotes > Animals > Insects > other Insecta)
Derived from the reference map by orthology, which does not show that the pathway is active here.

## Reaction sequence 1
Step 1: Pyruvate + Thiamin diphosphate => 2-(alpha-Hydroxyethyl)thiamine diphosphate. Pyruvate + Thiamin diphosphate <=> 2-(alpha-Hydroxyethyl)thiamine diphosphate + CO2 (R00014, EC 1.2.4.1). Catalysed by pyruvate dehydrogenase E1 component subunit alpha: 106679908, 106691788, 106691789; pyruvate dehydrogenase E1 component subunit beta: Pdhb (106691586).
Step 2: 2-(alpha-Hydroxyethyl)thiamine diphosphate + Enzyme N6-(lipoyl)lysine <=> [Dihydrolipoyllysine-residue acetyltransferase] S-acetyldihydrolipoyllysine + Thiamin diphosphate (R03270, EC 1.2.4.1). Catalysed by pyruvate dehydrogenase E1 component subunit alpha: 106679908, 106691788, 106691789; pyruvate dehydrogenase E1 component subunit beta: Pdhb.
Step 3: [Dihydrolipoyllysine-residue acetyltransferase] S-acetyldihydrolipoyllysine => Acetyl-CoA + Enzyme N6-(dihydrolipoyl)lysine. Acetyl-CoA + Enzyme N6-(dihydrolipoyl)lysine <=> CoA + [Dihydrolipoyllysine-residue acetyltransferase] S-acetyldihydrolipoyllysine (R02569, EC 2.3.1.12). Catalysed by pyruvate dehydrogenase E2 component (dihydrolipoyllysine-residue acetyltransferase): muc (106686015).
* Alternative to steps 1-3: Pyruvate => Acetyl-CoA. Pyruvate + CoA + NAD+ <=> Acetyl-CoA + CO2 + NADH + H+ (R00209, EC 1.2.1.104). Catalysed by pyruvate dehydrogenase E1 component subunit alpha: 106679908, 106691788, 106691789; pyruvate dehydrogenase E1 component subunit beta: Pdhb; dihydrolipoyl dehydrogenase: 106689446; pyruvate dehydrogenase E2 component (dihydrolipoyllysine-residue acetyltransferase): muc.
Step 4: Enzyme N6-(dihydrolipoyl)lysine <=> Enzyme N6-(lipoyl)lysine. Enzyme N6-(dihydrolipoyl)lysine + NAD+ <=> Enzyme N6-(lipoyl)lysine + NADH + H+ (R07618, EC 1.8.1.4). Catalysed by dihydrolipoyl dehydrogenase: 106689446.

## Reaction sequence 2
Step 1: Glycine + Lipoylprotein <=> [Protein]-S8-aminomethyldihydrolipoyllysine + CO2 (R03425, EC 1.4.4.2). Catalysed by glycine cleavage system P protein (glycine dehydrogenase): 106690368.
Step 2: [Protein]-S8-aminomethyldihydrolipoyllysine + Tetrahydrofolate <=> Dihydrolipoylprotein + 5,10-Methylenetetrahydrofolate + Ammonia (R04125, EC 2.1.2.10). Catalysed by glycine cleavage system T protein (aminomethyltransferase): 106677425.
Step 3: Dihydrolipoylprotein <=> Lipoylprotein. Dihydrolipoylprotein + NAD+ <=> Lipoylprotein + NADH + H+ (R03815, EC 1.8.1.4). Catalysed by dihydrolipoyl dehydrogenase: 106689446.
Step 4: From the substrate of step 2: Glycine + Tetrahydrofolate => Ammonia + 5,10-Methylenetetrahydrofolate. Glycine + Tetrahydrofolate + NAD+ <=> 5,10-Methylenetetrahydrofolate + Ammonia + CO2 + NADH + H+ (R01221, EC 1.4.1.27). Catalysed by glycine cleavage system P protein (glycine dehydrogenase): 106690368; dihydrolipoyl dehydrogenase: 106689446; glycine cleavage system T protein (aminomethyltransferase): 106677425; glycine cleavage system H protein: ppl (106682077).

## Reaction sequence 3
Step 1: Octanoyl-[acp] => [Glycine cleavage system H]-N6-octanoyl-L-lysine. Octanoyl-[acp] + Glycine cleavage system H <=> [Glycine cleavage system H]-N6-octanoyl-L-lysine + Acyl-carrier protein (R12428, EC 2.3.1.181). Catalysed by lipoyl(octanoyl) transferase 2: Lipt2 (106685868).
Step 2: [Glycine cleavage system H]-N6-octanoyl-L-lysine => Dihydrolipoylprotein. [Glycine cleavage system H]-N6-octanoyl-L-lysine + [Fe-S] cluster scaffold protein carrying a [4Fe-4S]2+ cluster + 2 S-Adenosyl-L-methionine + 2 Reduced [2Fe-2S] ferredoxin + 8 H+ <=> Dihydrolipoylprotein + [Fe-S] cluster scaffold protein + 2 Hydrogen sulfide + 4 Fe2+ + 2 L-Methionine + 2 5'-Deoxyadenosine + 2 Oxidized [2Fe-2S] ferredoxin (R12424, EC 2.8.1.8). Catalysed by lipoyl synthase: Las (106677977).
Step 3: Dihydrolipoylprotein => Enzyme N6-(dihydrolipoyl)lysine. Dihydrolipoylprotein + Lipoyl-carrier protein E2 <=> Glycine cleavage system H + Enzyme N6-(dihydrolipoyl)lysine (R12432, EC 2.3.1.204). Catalysed by lipoyltransferase 1: Lipt1 (106677480).

## Reaction sequence 4
Step 1: Octanoyl-[acp] => [Lipoyl-carrier protein E2]-N6-octanoyl-L-lysine. Octanoyl-[acp] + Lipoyl-carrier protein E2 <=> [Lipoyl-carrier protein E2]-N6-octanoyl-L-lysine + Acyl-carrier protein (R12427, EC 2.3.1.181). Catalysed by lipoyltransferase 1: Lipt1.
Step 2: [Lipoyl-carrier protein E2]-N6-octanoyl-L-lysine => Enzyme N6-(dihydrolipoyl)lysine. [Lipoyl-carrier protein E2]-N6-octanoyl-L-lysine + [Fe-S] cluster scaffold protein carrying a [4Fe-4S]2+ cluster + 2 S-Adenosyl-L-methionine + 2 Reduced [2Fe-2S] ferredoxin + 8 H+ <=> Enzyme N6-(dihydrolipoyl)lysine + [Fe-S] cluster scaffold protein + 2 Hydrogen sulfide + 4 Fe2+ + 2 L-Methionine + 2 5'-Deoxyadenosine + 2 Oxidized [2Fe-2S] ferredoxin (R12423, EC 2.8.1.8). Catalysed by lipoyl synthase: Las.
Step 3: From the substrate of step 1: Octanoyl-[acp] => [Glycine cleavage system H]-N6-octanoyl-L-lysine. Reaction R12428 (Lipt2), as in step 1 of reaction sequence 3.
Step 4: [Glycine cleavage system H]-N6-octanoyl-L-lysine => Dihydrolipoylprotein. Reaction R12424 (Las), as in step 2 of reaction sequence 3.

## Further reactions
* Links Enzyme N6-(dihydrolipoyl)lysine + 2-Methylpropanoyl-CoA and [Dihydrolipoyllysine-residue (2-methylpropanoyl)transferase] S-(2-methylpropanoyl)dihydrolipoyllysine. 2-Methylpropanoyl-CoA + Enzyme N6-(dihydrolipoyl)lysine <=> CoA + [Dihydrolipoyllysine-residue (2-methylpropanoyl)transferase] S-(2-methylpropanoyl)dihydrolipoyllysine (R02662, EC 2.3.1.168). Catalysed by 2-oxoisovalerate dehydrogenase E2 component (dihydrolipoyl transacylase): Dbct (106685984).
* Links Enzyme N6-(dihydrolipoyl)lysine + (S)-2-Methylbutanoyl-CoA and [Dihydrolipoyllysine-residue (2-methylpropanoyl)transferase] S-(2-methylbutanoyl)dihydrolipoyllysine. (S)-2-Methylbutanoyl-CoA + Enzyme N6-(dihydrolipoyl)lysine <=> CoA + [Dihydrolipoyllysine-residue (2-methylpropanoyl)transferase] S-(2-methylbutanoyl)dihydrolipoyllysine (R03174, EC 2.3.1.168). Catalysed by 2-oxoisovalerate dehydrogenase E2 component (dihydrolipoyl transacylase): Dbct.
* Links Enzyme N6-(dihydrolipoyl)lysine + 3-Methylbutanoyl-CoA and [Dihydrolipoyllysine-residue (2-methylpropanoyl)transferase] S-(3-methylbutanoyl)dihydrolipoyllysine. 3-Methylbutanoyl-CoA + Enzyme N6-(dihydrolipoyl)lysine <=> CoA + [Dihydrolipoyllysine-residue (2-methylpropanoyl)transferase] S-(3-methylbutanoyl)dihydrolipoyllysine (R04097, EC 2.3.1.168). Catalysed by 2-oxoisovalerate dehydrogenase E2 component (dihydrolipoyl transacylase): Dbct.
* 2-Oxoglutarate + Thiamin diphosphate => 3-Carboxy-1-hydroxypropyl-ThPP. 2-Oxoglutarate + Thiamin diphosphate <=> 3-Carboxy-1-hydroxypropyl-ThPP + CO2 (R00621, EC 1.2.4.2). Catalysed by 2-oxoglutarate dehydrogenase E1 component: 106681093, 106683829, 106683830, 106690152, 106691314.
* 3-Carboxy-1-hydroxypropyl-ThPP + Enzyme N6-(lipoyl)lysine <=> [Dihydrolipoyllysine-residue succinyltransferase] S-succinyldihydrolipoyllysine + Thiamin diphosphate (R03316, EC 1.2.4.2). Catalysed by 2-oxoglutarate dehydrogenase E1 component: 106681093, 106683829, 106683830, 106690152, 106691314.
* Links Thiamin diphosphate + 3-Methyl-2-oxobutanoic acid and 2-Methyl-1-hydroxypropyl-ThPP. 3-Methyl-2-oxobutanoic acid + Thiamin diphosphate <=> 2-Methyl-1-hydroxypropyl-ThPP + CO2 (R07599, EC 1.2.4.4). Catalysed by 2-oxoisovalerate dehydrogenase E1 component subunit alpha: BckdhA (106679517); 2-oxoisovalerate dehydrogenase E1 component subunit beta: BckdhB (106686183).
* Links 2-Methyl-1-hydroxypropyl-ThPP + Enzyme N6-(lipoyl)lysine and Thiamin diphosphate + [Dihydrolipoyllysine-residue (2-methylpropanoyl)transferase] S-(2-methylpropanoyl)dihydrolipoyllysine. 2-Methyl-1-hydroxypropyl-ThPP + Enzyme N6-(lipoyl)lysine <=> [Dihydrolipoyllysine-residue (2-methylpropanoyl)transferase] S-(2-methylpropanoyl)dihydrolipoyllysine + Thiamin diphosphate (R07600, EC 1.2.4.4). Catalysed by 2-oxoisovalerate dehydrogenase E1 component subunit alpha: BckdhA; 2-oxoisovalerate dehydrogenase E1 component subunit beta: BckdhB.
* Links Thiamin diphosphate + 4-Methyl-2-oxopentanoate and 3-Methyl-1-hydroxybutyl-ThPP. 4-Methyl-2-oxopentanoate + Thiamin diphosphate <=> 3-Methyl-1-hydroxybutyl-ThPP + CO2 (R07601, EC 1.2.4.4). Catalysed by 2-oxoisovalerate dehydrogenase E1 component subunit alpha: BckdhA; 2-oxoisovalerate dehydrogenase E1 component subunit beta: BckdhB.
* Links 3-Methyl-1-hydroxybutyl-ThPP + Enzyme N6-(lipoyl)lysine and Thiamin diphosphate + [Dihydrolipoyllysine-residue (2-methylpropanoyl)transferase] S-(3-methylbutanoyl)dihydrolipoyllysine. 3-Methyl-1-hydroxybutyl-ThPP + Enzyme N6-(lipoyl)lysine <=> [Dihydrolipoyllysine-residue (2-methylpropanoyl)transferase] S-(3-methylbutanoyl)dihydrolipoyllysine + Thiamin diphosphate (R07602, EC 1.2.4.4). Catalysed by 2-oxoisovalerate dehydrogenase E1 component subunit alpha: BckdhA; 2-oxoisovalerate dehydrogenase E1 component subunit beta: BckdhB.
* Links Thiamin diphosphate + (S)-3-Methyl-2-oxopentanoic acid and 2-Methyl-1-hydroxybutyl-ThPP. (S)-3-Methyl-2-oxopentanoic acid + Thiamin diphosphate <=> 2-Methyl-1-hydroxybutyl-ThPP + CO2 (R07603, EC 1.2.4.4). Catalysed by 2-oxoisovalerate dehydrogenase E1 component subunit alpha: BckdhA; 2-oxoisovalerate dehydrogenase E1 component subunit beta: BckdhB.
* Links 2-Methyl-1-hydroxybutyl-ThPP + Enzyme N6-(lipoyl)lysine and Thiamin diphosphate + [Dihydrolipoyllysine-residue (2-methylpropanoyl)transferase] S-(2-methylbutanoyl)dihydrolipoyllysine. 2-Methyl-1-hydroxybutyl-ThPP + Enzyme N6-(lipoyl)lysine <=> [Dihydrolipoyllysine-residue (2-methylpropanoyl)transferase] S-(2-methylbutanoyl)dihydrolipoyllysine + Thiamin diphosphate (R07604, EC 1.2.4.4). Catalysed by 2-oxoisovalerate dehydrogenase E1 component subunit alpha: BckdhA; 2-oxoisovalerate dehydrogenase E1 component subunit beta: BckdhB.
* [Dihydrolipoyllysine-residue succinyltransferase] S-glutaryldihydrolipoyllysine => Enzyme N6-(dihydrolipoyl)lysine + Glutaryl-CoA. Glutaryl-CoA + Enzyme N6-(dihydrolipoyl)lysine <=> CoA + [Dihydrolipoyllysine-residue succinyltransferase] S-glutaryldihydrolipoyllysine (R02571, EC 2.3.1.61). Catalysed by 2-oxoglutarate dehydrogenase E2 component (dihydrolipoamide succinyltransferase): 106679296, 106679311, 106686034, 106692418.
* [Dihydrolipoyllysine-residue succinyltransferase] S-succinyldihydrolipoyllysine => Succinyl-CoA + Enzyme N6-(dihydrolipoyl)lysine. Succinyl-CoA + Enzyme N6-(dihydrolipoyl)lysine <=> CoA + [Dihydrolipoyllysine-residue succinyltransferase] S-succinyldihydrolipoyllysine (R02570, EC 2.3.1.61). Catalysed by 2-oxoglutarate dehydrogenase E2 component (dihydrolipoamide succinyltransferase): 106679296, 106679311, 106686034, 106692418.
* Lipoyl-AMP => Enzyme N6-(lipoyl)lysine. Lipoyl-AMP + Lipoyl-carrier protein E2 <=> Enzyme N6-(lipoyl)lysine + AMP (R12450). Catalysed by lipoyltransferase 1: Lipt1.

The pathway described above: Lipoic acid metabolism - Halyomorpha halys (brown marmorated stink bug)
KEGG pathway hhal00785
Class: Metabolism > Metabolism of cofactors and vitamins

## Modules complete in this genome
* Glycine cleavage system (M00621)
* Pyruvate oxidation, pyruvate => acetyl-CoA (M00307)
* Lipoic acid biosynthesis, eukaryotes, octanoyl-ACP => dihydrolipoyl-H (M00882)
* Lipoic acid biosynthesis, animals and bacteria, octanoyl-ACP => dihydrolipoyl-H => dihydrolipoyl-E2 (M00883)
